Organism: Eisenbergiella massiliensis. Proteins placed by automatic annotation (unreviewed entries).

Sub-pathway: 2-dehydro-3-deoxy-D-gluconate from pectin
Step 4 of 5: 5-dehydro-4-deoxy-D-glucuronate isomerase (EC 5.3.1.17). Genes: kduI (DXC51_10915, A0A3E3J201)
  5-dehydro-4-deoxy-D-glucuronate = 3-deoxy-D-glycero-2,5-hexodiulosonate [RHEA:23896]

Pathway: pectin degradation (glycan metabolism) in Eisenbergiella massiliensis.
